Organism: Saccharothrix espanaensis DSM 44229. Proteins placed by automatic annotation (unreviewed entries).

Other members. Genes: BN6_17410 (K0JU98)

Pathway: acetoin degradation (ketone degradation) in Saccharothrix espanaensis DSM 44229.
